mRNA surveillance pathway - Candidatus Korarchaeum cryptofilum
KEGG pathway kcr03015
Organism: Candidatus Korarchaeum cryptofilum (Prokaryotes > Archaea > Thermoproteota > Korarchaeum)
Genes are placed on KEGG's reference pathway by orthology. The organism may not use every step.
Only part of this genome's gene assignments is listed here.
Class: Genetic Information Processing > Translation

The mRNA surveillance pathway is a quality control mechanism that detects and degrades abnormal mRNAs. These pathways include nonsense-mediated mRNA decay (NMD), nonstop mRNA decay (NSD), and no-go decay (NGD). NMD is a mechanism that eliminates mRNAs containing premature translation-termination codons (PTCs). In vertebrates, PTCs trigger efficient NMD when located upstream of an exon junction complex (EJC). Upf3, together with Upf1 and Upf2, may signal the presence of the PTC to the 5'end of the transcript, resulting in decapping and rapid exonucleolytic digestion of the mRNA. In the NSD pathway, which targets mRNAs lacking termination codons, the ribosome is believed to translate through the 3' untranslated region and stall at the end of the poly(A) tail. NSD involves an eRF3-like protein, Ski7p, which is hypothesized to bind the empty A site of the ribosome and recruit the exosome to degrade the mRNA from the 3' end. NGD targets mRNAs with stalls in translation elongation for endonucleolytic cleavage in a process involving the Dom34 and Hbs1 proteins.

[Genes]
- Kcr_1341: peptide chain release factor subunit 1 [K03265]
- Kcr_1192: protein pelota [K06965]
